L-threonine biosynthesis in Bifidobacterium oedipodis

Class: Amino-acid biosynthesis. Proteins placed by automatic annotation (unreviewed entries).

Sub-pathway: L-threonine from L-aspartate
Step 1 of 5: aspartate kinase (EC 2.7.2.4). Genes: G1C95_0510 (A0A7Y0EN67), G1C95_0511 (A0A7Y0EQ94)
  L-aspartate + ATP = 4-phospho-L-aspartate + ADP [RHEA:23776]
Step 3 of 5: homoserine dehydrogenase (EC 1.1.1.3). Genes: G1C95_2237 (A0A7Y0ERK0)
  L-homoserine + NAD(+) = L-aspartate 4-semialdehyde + NADH + H(+) [RHEA:15757]
  L-homoserine + NADP(+) = L-aspartate 4-semialdehyde + NADPH + H(+) [RHEA:15761]
Step 4 of 5: homoserine kinase (EC 2.7.1.39). Genes: thrB (G1C95_2236, A0A7Y0ERE4)
  L-homoserine + ATP = O-phospho-L-homoserine + ADP + H(+) [RHEA:13985]
